# Coenzyme metabolism > iron-sulfur cluster assembly machinery > plastidial SUF system

Organism: Pisum sativum
Source: MapMan bin assignment (PLAZA 5.0)

Coenzyme metabolism > iron-sulfur cluster assembly machinery > plastidial SUF system > assembly phase (7):
- Psat2g173560
- Psat3g165680
- Psat4g061760
- Psat5g091720
- Psat5g100640
- Psat6g048680
- Psat7g021440

Coenzyme metabolism > iron-sulfur cluster assembly machinery > plastidial SUF system > transfer phase (8):
- Psat1g146960
- Psat6g101920
- Psat3g019000
- Psat7g048720
- Psat1g223440
- Psat1g039560
- Psat7g050640
- Psat7g062040

Identifier: 7.11.1
Parent bin: Coenzyme metabolism > iron-sulfur cluster assembly machinery
Child terms with annotated genes: Coenzyme metabolism > iron-sulfur cluster assembly machinery > plastidial SUF system > assembly phase (7); Coenzyme metabolism > iron-sulfur cluster assembly machinery > plastidial SUF system > transfer phase (8)
